Organism: Dialister hominis. Proteins placed by automatic annotation (unreviewed entries).

Sub-pathway: XMP from IMP
Step 1 of 1: IMP dehydrogenase (EC 1.1.1.205). Genes: guaB_2 (Dia5BBH33_13800, A0A8D4UUY5)
  IMP + NAD(+) + H2O = XMP + NADH + H(+) [RHEA:11708]

Pathway: XMP biosynthesis via de novo pathway (purine metabolism) in Dialister hominis.
